Arginine and proline metabolism in Aedoeadaptatus ivorii
Subsystem of 54006.4 (emmamglass/ProbioticsAndWomensHealth), a genome-scale metabolic model of Aedoeadaptatus ivorii. It holds 19 reactions and 27 genes.
The model file names no subsystems; reactions are grouped by the subsystem or pathway that their identifiers have in BiGG, VMH, KEGG or MetaCyc, so a group may be only a fragment of its pathway.
Identifiers like nsh:GXM_10276 are KEGG genes, often of other species, which seem to stand in for this genome's matching genes.

1. Ornithine Decarboxylase (rxn31977_c), EC 4.1.1.17
   Ornithine + H+ → Putrescine + CO2  (cytosol)
   Genes: nsh:GXM_10276

2. Acetyl-Coa:Putrescine N-Acetyltransferase (rxn00855_c), EC 2.3.1.57
   Acetyl-CoA + Putrescine → N-Acetylputrescine + CoA + H+  (cytosol)
   Genes: piv:NCTC13079_00112

3. 5-Aminopentanoate:lipoate oxidoreductase (cyclizing) (rxn15368_c), EC 1.21.4.1
   (R)-Lipoic acid + 5-Aminopentanoate ⇌ D-Proline + Dihydrolipoate  (cytosol)
   Genes: toc:Toce_1679 or piv:NCTC13079_00347 or piv:NCTC13079_00352 or toc:Toce_1683 or ccha:ELD05_12230 or piv:NCTC13079_00345 or geq:CG018_01690

4. ATP:creatine N-phosphotransferase (rxn19327_c), EC 2.7.3.2
   ATP + Creatine ⇌ Phosphocreatine + ADP + H+  (cytosol)
   Genes: opr:Ocepr_1794

5. 4-Guanidinobutanamide amidohydrolase (rxn38142_c), EC 3.5.1.4
   4-Guanidinobutanamide + H2O → 4-Guanidinobutanoate + NH3  (cytosol)
   Genes: piv:NCTC13079_01359 or pjd:Pjdr2_0528 or piv:NCTC13079_00465 or paen:P40081_08400 or lagg:B0E33_10030

6. N4-Acetylaminobutanal:NAD+ oxidoreductase (rxn33696_c), EC 1.2.1.3
   N4-Acetylaminobutanal + H2O + NAD ⇌ 4-Acetamidobutanoate + NADH + 2 H+  (cytosol)
   Genes: piv:NCTC13079_00017

7. 4-Aminobutyraldehyde:NAD+ oxidoreductase (rxn33132_c), EC 1.2.1.3
   4-Aminobutanal + H2O + NADP ⇌ GABA + NADPH + 2 H+  (cytosol)
   Genes: piv:NCTC13079_00017

8. 1-pyrroline dehydrogenase (rxn30209_c), EC 1.2.1.-, 1.2.1.19, 1.2.1.3
   H2O + NAD + 4-Aminobutanal ⇌ NADH + 2 H+ + GABA  (cytosol)
   Genes: piv:NCTC13079_00017

9. HPROa (rxn30397_c), EC 1.5.1.2
   trans-4-Hydroxy-L-proline + NAD ⇌ 3-Hydroxy-L-1-pyrroline-5-carboxylate + NADH + 2 H+  (cytosol)
   Genes: fpla:A4U99_07255 or piv:NCTC13079_00061

10. L-hydroxyproline dehydrogenase (NADP) (rxn30398_c), EC 1.5.1.2
   NADP + trans-4-Hydroxy-L-proline ⇌ NADPH + 2 H+ + 3-Hydroxy-L-1-pyrroline-5-carboxylate  (cytosol)
   Genes: fpla:A4U99_07255 or piv:NCTC13079_00061

11. Carbamoyl-phosphate:L-ornithine carbamoyltransferase (rxn28051_c), EC 2.1.3.3
   Ornithine + Carbamoylphosphate → Citrulline + Phosphate + H+  (cytosol)
   Genes: csci:HDCHBGLK_00892

12. L-Ornithine Ammonia-Lyase (Cyclizing; L-Proline-Forming) (rxn00471_c), EC 4.3.1.12
   Ornithine → L-Proline + NH3  (cytosol)
   Genes: piv:NCTC13079_01532

13. Proline Racemase (rxn00933_c), EC 5.1.1.4
   L-Proline → D-Proline  (cytosol)
   Genes: piv:NCTC13079_00357 or apra:G3A50_21160

14. 1-pyrroline-5-carboxylate reductase (rxn38909_c), EC 1.5.1.2
   NADP + L-Proline ⇌ 1-Pyrroline-5-carboxylate + NADPH + 2 H+  (cytosol)
   Genes: fpla:A4U99_07255 or piv:NCTC13079_00061

15. 1-pyrroline-5-carboxylate reductase (rxn38910_c), EC 1.5.1.2
   NAD + L-Proline ⇌ NADH + 2 H+ + 1-Pyrroline-5-carboxylate  (cytosol)
   Genes: fpla:A4U99_07255 or piv:NCTC13079_00061

16. L-erythro-4-Hydroxyglutamate:2-oxoglutarate aminotransferase (rxn32253_c), EC 2.6.1.1, 2.6.1.23
   (2S,4R)-2-amino-4-hydroxypentanedioate + 2-Oxoglutarate ⇌ (2R)-2-hydroxy-4-oxopentanedioate + L-Glutamate  (cytosol)
   Genes: piv:NCTC13079_00115 or pbs:Plabr_3956 or piv:NCTC13079_00080

17. Amino-Acid N-Acetyltransferase (rxn33610_c), EC 2.3.1.1
   Acetyl-CoA + L-Glutamate → N-Acetyl-L-glutamate + CoA + H+  (cytosol)
   Genes: ade:Adeh_1022

18. L-Glutamate 5-semialdehyde:NAD+ oxidoreductase (rxn00183_c), EC 1.2.1.88, 1.5.1.12
   L-Glutamate5-semialdehyde + H2O + NAD ⇌ NADH + L-Glutamate + 2 H+  (cytosol)

19. Urea-1-carboxylate amidohydrolase (rxn00002_c), EC 3.5.1.54
   Allophanate + H2O + 3 H+ → 2 CO2 + 2 NH3  (cytosol)
   Genes: ndp:E2C04_14660

Genes: nsh:GXM_10276, toc:Toce_1679, piv:NCTC13079_00347, piv:NCTC13079_00352, toc:Toce_1683, ccha:ELD05_12230, piv:NCTC13079_00345, geq:CG018_01690, opr:Ocepr_1794, piv:NCTC13079_00357, apra:G3A50_21160, piv:NCTC13079_00112, piv:NCTC13079_01359, pjd:Pjdr2_0528, piv:NCTC13079_00465, paen:P40081_08400, lagg:B0E33_10030, piv:NCTC13079_00017, ade:Adeh_1022, fpla:A4U99_07255, piv:NCTC13079_00061, csci:HDCHBGLK_00892, piv:NCTC13079_01532, piv:NCTC13079_00115, pbs:Plabr_3956, piv:NCTC13079_00080, ndp:E2C04_14660